EMBL GEMs Bacillus humi DSM 16318: Glyoxylate and dicarboxylate metabolism
Organism: Bacillus humi DSM 16318
5 reactions and 6 genes.
The model file names no subsystems; reactions are grouped by the subsystem or pathway that their identifiers have in BiGG, VMH, KEGG or MetaCyc, so a group may be only a fragment of its pathway.

reaction | equation | compartment | EC | gene rule | PMID
Glycolate oxidase | Glycolate + O2 → Glyoxylate + Hydrogen peroxide | cytosol | 1.1.3.15 | WP_057996601.1 | -
Glyoxylate oxidase | Glyoxylate + H2O + Nicotinamide adenine dinucleotide → 2 H+ + Nicotinamide adenine dinucleotide - reduced + Oxalate | cytosol | - | WP_057996649.1 or WP_058000460.1 | -
Glyoxylate dehydrogenase | Glyoxylate + H2O + O2 → H+ + Hydrogen peroxide + Oxalate | cytosol | 1.2.3.5 | WP_058000156.1 | -
Serine-glyoxilate aminotransferase | Glyoxylate + L-Serine ⇌ Glycine + Hydroxypyruvate | cytosol | 2.6.1.45 | WP_057998036.1 | -
Glycine oxidase | Glycine + H2O + O2 → Glyoxylate + Hydrogen peroxide + Ammonium | cytosol | 1.4.3.19, 1.4.3.3 | WP_057997176.1 | -

Genes: WP_057996649.1, WP_058000460.1, WP_058000156.1, WP_057996601.1, WP_057997176.1, WP_057998036.1